# Bacterial invasion of epithelial cells - Shigella sonnei Ss046
KEGG pathway ssn05100
Organism: Shigella sonnei Ss046 (Prokaryotes > Bacteria > Enterobacteria > Shigella)
Projected from a reference pathway through KEGG orthologs, so not all of it need apply to this organism.
Class: Human Diseases > Infectious disease: bacterial

Genes:
  ipaD (SSON_P088): IpaD [K13287]
  ipaC (SSON_P089): IpaC [K13286]
  ipaB (SSON_P090): IpaB [K13285]
  ipaA (SSON_P087): IpaA [K13284]
  ipgD (SSON_P095): IpgD [K13085; EC 3.1.3.78]
  ipgB1 (SSON_P092): IpgB1 [K13742]
  ipgB2 (SSON_P024): IpgB2 [K13743]
  virA (SSON_P142): VirA [K12785]
